# Galactose metabolism - Bacteroides sp. CACC 737
KEGG pathway bace00052
Organism: Bacteroides sp. CACC 737 (Prokaryotes > Bacteria > Bacteroidota > Bacteroides)
Genes are placed on KEGG's reference pathway by orthology. The organism may not use every step.
Only part of this genome's gene assignments is listed here.
Class: Metabolism > Carbohydrate metabolism

Galactose degradation, Leloir pathway, galactose => alpha-D-glucose-1P (module M00632, partly present)
(1) D-Galactose <=> alpha-D-Galactose (R10619, EC 5.1.3.3). Catalysed by aldose 1-epimerase: H1A11_12685.
(2) alpha-D-Galactose => alpha-D-Galactose 1-phosphate. ATP + alpha-D-Galactose <=> ADP + alpha-D-Galactose 1-phosphate (R01092, EC 2.7.1.6). Catalysed by galactokinase: galK (H1A11_03820).
(3) alpha-D-Galactose 1-phosphate + UDP-glucose <=> UDP-alpha-D-galactose + D-Glucose 1-phosphate. Reaction R00955.
(4) UDP-alpha-D-galactose <=> UDP-glucose. UDP-glucose <=> UDP-alpha-D-galactose (R00291, EC 5.1.3.2). Catalysed by UDP-glucose 4-epimerase: galE (H1A11_06300).

Further reactions
- D-Tagatose 6-phosphate <=> D-Tagatose 1,6-bisphosphate. D-Tagatose 6-phosphate + ATP <=> D-Tagatose 1,6-bisphosphate + ADP (R03236, EC 2.7.1.11). Catalysed by 6-phosphofructokinase 1: pfkA (H1A11_10880), pfkA (H1A11_11715).
- D-Tagatose 6-phosphate <=> D-Tagatose 1,6-bisphosphate. CTP + D-Tagatose 6-phosphate <=> CDP + D-Tagatose 1,6-bisphosphate (R03237, EC 2.7.1.11). Catalysed by 6-phosphofructokinase 1: pfkA.
- D-Tagatose 6-phosphate <=> D-Tagatose 1,6-bisphosphate. UTP + D-Tagatose 6-phosphate <=> UDP + D-Tagatose 1,6-bisphosphate (R03238, EC 2.7.1.11). Catalysed by 6-phosphofructokinase 1: pfkA.
- D-Tagatose 6-phosphate <=> D-Tagatose 1,6-bisphosphate. ITP + D-Tagatose 6-phosphate <=> IDP + D-Tagatose 1,6-bisphosphate (R03239, EC 2.7.1.11). Catalysed by 6-phosphofructokinase 1: pfkA.
- D-Galactose <=> D-Tagatose (R13545, EC 5.3.1.4). Catalysed by L-arabinose isomerase: araA (H1A11_03795).
- Lactose => alpha-D-Glucose + D-Galactose. Lactose + H2O <=> alpha-D-Glucose + D-Galactose (R01678, EC 3.2.1.23). Catalysed by beta-galactosidase: H1A11_02170, H1A11_13370, H1A11_14385.
- alpha-D-Glucose <=> alpha-D-Glucose 6-phosphate. ATP + alpha-D-Glucose <=> ADP + alpha-D-Glucose 6-phosphate (R01786, EC 2.7.1.2). Catalysed by glucokinase: H1A11_13425.
- Galactan => D-Galactose. Galactan + H2O <=> D-Galactose + Galactan (R01105, EC 3.2.1.23). Catalysed by beta-galactosidase: H1A11_02170, H1A11_13370, H1A11_14385.
- alpha-D-Galactosyl-(1->3)-1D-myo-inositol <=> D-Galactose + myo-Inositol. alpha-D-Galactosyl-(1->3)-1D-myo-inositol + H2O <=> myo-Inositol + D-Galactose (R01194, EC 3.2.1.22). Catalysed by alpha-galactosidase: H1A11_12455.
- Raffinose => Sucrose. Raffinose + H2O <=> D-Galactose + Sucrose (R01103, EC 3.2.1.22). Catalysed by alpha-galactosidase: H1A11_12455.
- Sucrose => D-Glucose + D-Fructose. Sucrose + H2O <=> D-Fructose + D-Glucose (R00801, EC 3.2.1.20, 3.2.1.26). Catalysed by alpha-glucosidase: H1A11_13120; beta-fructofuranosidase: H1A11_01945.
- Raffinose => Melibiose. Raffinose + H2O <=> Melibiose + D-Fructose (R02410, EC 3.2.1.26). Catalysed by beta-fructofuranosidase: H1A11_01945.
- Melibiose => D-Galactose + D-Glucose. Melibiose + H2O <=> D-Galactose + D-Glucose (R01101, EC 3.2.1.22). Catalysed by alpha-galactosidase: H1A11_12455.
- Stachyose => D-Galactose + Raffinose. Stachyose + H2O <=> Raffinose + D-Galactose (R03634, EC 3.2.1.22). Catalysed by alpha-galactosidase: H1A11_12455.
- Stachyose => D-Gal alpha 1->6D-Gal alpha 1->6D-Glucose. Stachyose + H2O <=> D-Gal alpha 1->6D-Gal alpha 1->6D-Glucose + D-Fructose (R03635, EC 3.2.1.26). Catalysed by beta-fructofuranosidase: H1A11_01945.
- D-Gal alpha 1->6D-Gal alpha 1->6D-Glucose => Melibiose + D-Galactose. D-Gal alpha 1->6D-Gal alpha 1->6D-Glucose + H2O <=> D-Galactose + Melibiose (R05549, EC 3.2.1.22). Catalysed by alpha-galactosidase: H1A11_12455.
- 3-beta-D-Galactosyl-sn-glycerol <=> Glycerol + D-Galactose. 3-beta-D-Galactosyl-sn-glycerol + H2O <=> D-Galactose + Glycerol (R01104, EC 3.2.1.22). Catalysed by alpha-galactosidase: H1A11_12455.
- Epimelibiose <=> D-Mannose + D-Galactose. Epimelibiose + H2O <=> D-Mannose + D-Galactose (R01329, EC 3.2.1.22). Catalysed by alpha-galactosidase: H1A11_12455.
- Melibiitol <=> D-Sorbitol + D-Galactose. Melibiitol + H2O <=> D-Sorbitol + D-Galactose (R02926, EC 3.2.1.22). Catalysed by alpha-galactosidase: H1A11_12455.

Modules complete in this genome
- UDP-Galf biosynthesis, UDP-Glc => UDP-Galf (M01004)
